Organism: Oryza alta
Source: MapMan bin assignment (PLAZA 5.0)

Genes assigned to this bin (9):
GWHGAZTO018511, GWHGAZTO033795, GWHGAZTO035104, GWHGAZTO040604, GWHGAZTO053884, GWHGAZTO078721, GWHGAZTO082804, GWHGAZTO084028, GWHGAZTO084029

MapMan bin: Chromatin organisation > DNA methylation > ROS1-mediated DNA demethylation > methylcytosine-specific DNA glycosylase (ROS1)
Identifier: 12.5.3.1
Parent bin: Chromatin organisation > DNA methylation > ROS1-mediated DNA demethylation
